A KEGG organism pathway
Organism: Devosia salina (Prokaryotes > Bacteria > Alphaproteobacteria > Devosia)
The steps and any description are KEGG's general ones. This genome's genes are matched to them by orthology.

Reactions:
* L-Tyrosine <=> 3-(4-Hydroxyphenyl)pyruvate. L-Tyrosine + 2-Oxoglutarate <=> 3-(4-Hydroxyphenyl)pyruvate + L-Glutamate (R00734, EC 2.6.1.1, 2.6.1.9). Catalysed by aspartate aminotransferase: K1X15_14080; aspartate aminotransferase: K1X15_02495; histidinol-phosphate aminotransferase: K1X15_11855, hisC (K1X15_17970).
* Prephenate => 3-(4-Hydroxyphenyl)pyruvate. Prephenate + NAD+ <=> 3-(4-Hydroxyphenyl)pyruvate + CO2 + NADH + H+ (R01728, EC 1.3.1.12). Catalysed by cyclohexadieny/prephenate dehydrogenase: K1X15_17975.

The pathway described above: Novobiocin biosynthesis - Devosia salina
KEGG pathway dsal00401
Class: Metabolism > Biosynthesis of other secondary metabolites
